# Spliceosome - Rhinopithecus roxellana (golden snub-nosed monkey) (part 2 of 2)
KEGG pathway rro03040
Organism: Rhinopithecus roxellana (golden snub-nosed monkey) (Eukaryotes > Animals > Mammals > Primates)
Genes are placed on KEGG's reference pathway by orthology. The organism may not use every step.

Genes:
115894497: U6 spliceosomal RNA [K14280]
115894498: U6 spliceosomal RNA [K14280]
115894499: U6 spliceosomal RNA [K14280]
115894500: U6 spliceosomal RNA [K14280]
115894501: U6 spliceosomal RNA [K14280]
115894502: U6 spliceosomal RNA [K14280]
115894503: U6 spliceosomal RNA [K14280]
115894504: U6 spliceosomal RNA [K14280]
115894505: U6 spliceosomal RNA [K14280]
115894506: U6 spliceosomal RNA [K14280]
115894507: U6 spliceosomal RNA [K14280]
115894509: U6 spliceosomal RNA [K14280]
115894510: U6 spliceosomal RNA [K14280]
115894511: U6 spliceosomal RNA [K14280]
115894512: U6 spliceosomal RNA [K14280]
115894679: U6 spliceosomal RNA [K14280]
115894680: U6 spliceosomal RNA [K14280]
115894681: U6 spliceosomal RNA [K14280]
115894682: U6 spliceosomal RNA [K14280]
115894683: U6 spliceosomal RNA [K14280]
115894684: U6 spliceosomal RNA [K14280]
115894685: U6 spliceosomal RNA [K14280]
115894686: U6 spliceosomal RNA [K14280]
115894687: U6 spliceosomal RNA [K14280]
115894688: U6 spliceosomal RNA [K14280]
115894689: U6 spliceosomal RNA [K14280]
115894690: U6 spliceosomal RNA [K14280]
115894691: U6 spliceosomal RNA [K14280]
115894692: U6 spliceosomal RNA [K14280]
115894693: U6 spliceosomal RNA [K14280]
115894694: U6 spliceosomal RNA [K14280]
115894695: U6 spliceosomal RNA [K14280]
115894697: U6 spliceosomal RNA [K14280]
115894699: U6 spliceosomal RNA [K14280]
115894700: U6 spliceosomal RNA [K14280]
115894701: U6 spliceosomal RNA [K14280]
115894702: U6 spliceosomal RNA [K14280]
115894971: U6 spliceosomal RNA [K14280]
115894972: U6 spliceosomal RNA [K14280]
115894973: U6 spliceosomal RNA [K14280]
115894975: U6 spliceosomal RNA [K14280]
115894977: U6 spliceosomal RNA [K14280]
115894978: U6 spliceosomal RNA [K14280]
115894979: U6 spliceosomal RNA [K14280]
115894981: U6 spliceosomal RNA [K14280]
115894982: U6 spliceosomal RNA [K14280]
115894983: U6 spliceosomal RNA [K14280]
115894984: U6 spliceosomal RNA [K14280]
115894985: U6 spliceosomal RNA [K14280]
115894986: U6 spliceosomal RNA [K14280]
115894987: U6 spliceosomal RNA [K14280]
115894988: U6 spliceosomal RNA [K14280]
115894990: U6 spliceosomal RNA [K14280]
115894991: U6 spliceosomal RNA [K14280]
115894992: U6 spliceosomal RNA [K14280]
115894993: U6 spliceosomal RNA [K14280]
115894994: U6 spliceosomal RNA [K14280]
115894995: U6 spliceosomal RNA [K14280]
115894997: U6 spliceosomal RNA [K14280]
115894998: U6 spliceosomal RNA [K14280]
115894999: U6 spliceosomal RNA [K14280]
115895003: U6 spliceosomal RNA [K14280]
115895093: U6 spliceosomal RNA [K14280]
115895094: U6 spliceosomal RNA [K14280]
115895095: U6 spliceosomal RNA [K14280]
115895096: U6 spliceosomal RNA [K14280]
115895097: U6 spliceosomal RNA [K14280]
115895098: U6 spliceosomal RNA [K14280]
115895099: U6 spliceosomal RNA [K14280]
115895100: U6 spliceosomal RNA [K14280]
115895101: U6 spliceosomal RNA [K14280]
115895102: U6 spliceosomal RNA [K14280]
115895103: U6 spliceosomal RNA [K14280]
115895104: U6 spliceosomal RNA [K14280]
115895105: U6 spliceosomal RNA [K14280]
115895106: U6 spliceosomal RNA [K14280]
115895107: U6 spliceosomal RNA [K14280]
115895108: U6 spliceosomal RNA [K14280]
115895109: U6 spliceosomal RNA [K14280]
115895110: U6 spliceosomal RNA [K14280]
115895111: U6 spliceosomal RNA [K14280]
115895112: U6 spliceosomal RNA [K14280]
115895113: U6 spliceosomal RNA [K14280]
115895320: U6 spliceosomal RNA [K14280]
115895321: U6 spliceosomal RNA [K14280]
115895324: U6 spliceosomal RNA [K14280]
115895327: U6 spliceosomal RNA [K14280]
115895389: U6 spliceosomal RNA [K14280]
115895390: U6 spliceosomal RNA [K14280]
115895391: U6 spliceosomal RNA [K14280]
115895392: U6 spliceosomal RNA [K14280]
115895393: U6 spliceosomal RNA [K14280]
115895394: U6 spliceosomal RNA [K14280]
115895395: U6 spliceosomal RNA [K14280]
115895397: U6 spliceosomal RNA [K14280]
115895399: U6 spliceosomal RNA [K14280]
115895400: U6 spliceosomal RNA [K14280]
115895401: U6 spliceosomal RNA [K14280]
115895402: U6 spliceosomal RNA [K14280]
115895403: U6 spliceosomal RNA [K14280]
115895404: U6 spliceosomal RNA [K14280]
115895405: U6 spliceosomal RNA [K14280]
115895406: U6 spliceosomal RNA [K14280]
115895407: U6 spliceosomal RNA [K14280]
115895408: U6 spliceosomal RNA [K14280]
115895409: U6 spliceosomal RNA [K14280]
115895410: U6 spliceosomal RNA [K14280]
115895412: U6 spliceosomal RNA [K14280]
115895413: U6 spliceosomal RNA [K14280]
115895415: U6 spliceosomal RNA [K14280]
115895416: U6 spliceosomal RNA [K14280]
115895417: U6 spliceosomal RNA [K14280]
115895418: U6 spliceosomal RNA [K14280]
115895546: U6 spliceosomal RNA [K14280]
115895547: U6 spliceosomal RNA [K14280]
115895549: U6 spliceosomal RNA [K14280]
115895550: U6 spliceosomal RNA [K14280]
115895604: U6 spliceosomal RNA [K14280]
115895605: U6 spliceosomal RNA [K14280]
115895607: U6 spliceosomal RNA [K14280]
115895608: U6 spliceosomal RNA [K14280]
115895609: U6 spliceosomal RNA [K14280]
115895610: U6 spliceosomal RNA [K14280]
115895611: U6 spliceosomal RNA [K14280]
115895612: U6 spliceosomal RNA [K14280]
115895613: U6 spliceosomal RNA [K14280]
115895614: U6 spliceosomal RNA [K14280]
115895615: U6 spliceosomal RNA [K14280]
115895616: U6 spliceosomal RNA [K14280]
115895617: U6 spliceosomal RNA [K14280]
115895618: U6 spliceosomal RNA [K14280]
115895621: U6 spliceosomal RNA [K14280]
115895622: U6 spliceosomal RNA [K14280]
115895623: U6 spliceosomal RNA [K14280]
115895624: U6 spliceosomal RNA [K14280]
115895625: U6 spliceosomal RNA [K14280]
115895626: U6 spliceosomal RNA [K14280]
115895628: U6 spliceosomal RNA [K14280]
115895629: U6 spliceosomal RNA [K14280]
115895690: U6 spliceosomal RNA [K14280]
115895691: U6 spliceosomal RNA [K14280]
115895692: U6 spliceosomal RNA [K14280]
115895693: U6 spliceosomal RNA [K14280]
115895694: U6 spliceosomal RNA [K14280]
115895695: U6 spliceosomal RNA [K14280]
115895696: U6 spliceosomal RNA [K14280]
115895709: U6 spliceosomal RNA [K14280]
115895744: U6 spliceosomal RNA [K14280]
115895745: U6 spliceosomal RNA [K14280]
115895761: U6 spliceosomal RNA [K14280]
115895762: U6 spliceosomal RNA [K14280]
115895768: U6 spliceosomal RNA [K14280]
115895776: U6 spliceosomal RNA [K14280]
115895783: U6 spliceosomal RNA [K14280]
115895784: U6 spliceosomal RNA [K14280]
115895787: U6 spliceosomal RNA [K14280]
115895793: U6 spliceosomal RNA [K14280]
115895797: U6 spliceosomal RNA [K14280]
115895798: U6 spliceosomal RNA [K14280]
115895799: U6 spliceosomal RNA [K14280]
115895800: U6 spliceosomal RNA [K14280]
115895807: U6 spliceosomal RNA [K14280]
115895811: U6 spliceosomal RNA [K14280]
115895813: U6 spliceosomal RNA [K14280]
115895818: U6 spliceosomal RNA [K14280]
115895821: U6 spliceosomal RNA [K14280]
115895824: U6 spliceosomal RNA [K14280]
115895825: U6 spliceosomal RNA [K14280]
115895826: U6 spliceosomal RNA [K14280]
115895827: U6 spliceosomal RNA [K14280]
115895828: U6 spliceosomal RNA [K14280]
115895829: U6 spliceosomal RNA [K14280]
115895831: U6 spliceosomal RNA [K14280]
115895834: U6 spliceosomal RNA [K14280]
115895839: U6 spliceosomal RNA [K14280]
115895846: U6 spliceosomal RNA [K14280]
115895848: U6 spliceosomal RNA [K14280]
115895853: U6 spliceosomal RNA [K14280]
115895860: U6 spliceosomal RNA [K14280]
115895866: U6 spliceosomal RNA [K14280]
115895873: U6 spliceosomal RNA [K14280]
115895879: U6 spliceosomal RNA [K14280]
115895887: U6 spliceosomal RNA [K14280]
115895893: U6 spliceosomal RNA [K14280]
115895899: U6 spliceosomal RNA [K14280]
115895902: U6 spliceosomal RNA [K14280]
115895906: U6 spliceosomal RNA [K14280]
115895919: U6 spliceosomal RNA [K14280]
115895926: U6 spliceosomal RNA [K14280]
115895931: U6 spliceosomal RNA [K14280]
115895934: U6 spliceosomal RNA [K14280]
115895939: U6 spliceosomal RNA [K14280]
115895940: U6 spliceosomal RNA [K14280]
115895941: U6 spliceosomal RNA [K14280]
115895943: U6 spliceosomal RNA [K14280]
115895944: U6 spliceosomal RNA [K14280]
115895948: U6 spliceosomal RNA [K14280]
115895968: U6 spliceosomal RNA [K14280]
115895969: U6 spliceosomal RNA [K14280]
115895975: U6 spliceosomal RNA [K14280]
115895982: U6 spliceosomal RNA [K14280]
115895985: U6 spliceosomal RNA [K14280]
115895991: U6 spliceosomal RNA [K14280]
115895997: U6 spliceosomal RNA [K14280]
115895998: U6 spliceosomal RNA [K14280]
115896009: U6 spliceosomal RNA [K14280]
115896011: U6 spliceosomal RNA [K14280]
115896012: U6 spliceosomal RNA [K14280]
115896018: U6 spliceosomal RNA [K14280]
115896024: U6 spliceosomal RNA [K14280]
115896030: U6 spliceosomal RNA [K14280]
115896038: U6 spliceosomal RNA [K14280]
115896044: U6 spliceosomal RNA [K14280]
115896051: U6 spliceosomal RNA [K14280]
115896059: U6 spliceosomal RNA [K14280]
115896060: U6 spliceosomal RNA [K14280]
115896081: U6 spliceosomal RNA [K14280]
115896087: U6 spliceosomal RNA [K14280]
115896092: U6 spliceosomal RNA [K14280]
115896106: U6 spliceosomal RNA [K14280]
115896110: U6 spliceosomal RNA [K14280]
115896123: U6 spliceosomal RNA [K14280]
115896126: U6 spliceosomal RNA [K14280]
115896135: U6 spliceosomal RNA [K14280]
115896142: U6 spliceosomal RNA [K14280]
115896163: U6 spliceosomal RNA [K14280]
115896171: U6 spliceosomal RNA [K14280]
115896174: U6 spliceosomal RNA [K14280]
115896188: U6 spliceosomal RNA [K14280]
115896200: U6 spliceosomal RNA [K14280]
115896211: U6 spliceosomal RNA [K14280]
115896212: U6 spliceosomal RNA [K14280]
115896321: U6 spliceosomal RNA [K14280]
115896322: U6 spliceosomal RNA [K14280]
115896323: U6 spliceosomal RNA [K14280]
115896324: U6 spliceosomal RNA [K14280]
115896325: U6 spliceosomal RNA [K14280]
115896326: U6 spliceosomal RNA [K14280]
115896327: U6 spliceosomal RNA [K14280]
115896578: U6 spliceosomal RNA [K14280]
115896579: U6 spliceosomal RNA [K14280]
115896580: U6 spliceosomal RNA [K14280]
115896581: U6 spliceosomal RNA [K14280]
115896582: U6 spliceosomal RNA [K14280]
115896583: U6 spliceosomal RNA [K14280]
115896584: U6 spliceosomal RNA [K14280]
115896585: U6 spliceosomal RNA [K14280]
115896586: U6 spliceosomal RNA [K14280]
115896587: U6 spliceosomal RNA [K14280]
115896588: U6 spliceosomal RNA [K14280]
115896589: U6 spliceosomal RNA [K14280]
115896590: U6 spliceosomal RNA [K14280]
115896591: U6 spliceosomal RNA [K14280]
115896593: U6 spliceosomal RNA [K14280]
115896594: U6 spliceosomal RNA [K14280]
115896595: U6 spliceosomal RNA [K14280]
115896596: U6 spliceosomal RNA [K14280]
115896597: U6 spliceosomal RNA [K14280]
115896598: U6 spliceosomal RNA [K14280]
115896599: U6 spliceosomal RNA [K14280]
115896600: U6 spliceosomal RNA [K14280]
115896601: U6 spliceosomal RNA [K14280]
115896602: U6 spliceosomal RNA [K14280]
115896603: U6 spliceosomal RNA [K14280]
115896604: U6 spliceosomal RNA [K14280]
115896605: U6 spliceosomal RNA [K14280]
115896606: U6 spliceosomal RNA [K14280]
115896607: U6 spliceosomal RNA [K14280]
115896610: U6 spliceosomal RNA [K14280]
115896611: U6 spliceosomal RNA [K14280]
115896612: U6 spliceosomal RNA [K14280]
115896613: U6 spliceosomal RNA [K14280]
115896614: U6 spliceosomal RNA [K14280]
115896615: U6 spliceosomal RNA [K14280]
115896617: U6 spliceosomal RNA [K14280]
115896618: U6 spliceosomal RNA [K14280]
115896619: U6 spliceosomal RNA [K14280]
115896621: U6 spliceosomal RNA [K14280]
115896622: U6 spliceosomal RNA [K14280]
115896624: U6 spliceosomal RNA [K14280]
115896625: U6 spliceosomal RNA [K14280]
115896626: U6 spliceosomal RNA [K14280]
115896627: U6 spliceosomal RNA [K14280]
115896628: U6 spliceosomal RNA [K14280]
115896630: U6 spliceosomal RNA [K14280]
115896631: U6 spliceosomal RNA [K14280]
115896632: U6 spliceosomal RNA [K14280]
115896633: U6 spliceosomal RNA [K14280]
115896634: U6 spliceosomal RNA [K14280]
115896635: U6 spliceosomal RNA [K14280]
115896636: U6 spliceosomal RNA [K14280]
115896637: U6 spliceosomal RNA [K14280]
115896639: U6 spliceosomal RNA [K14280]
115896640: U6 spliceosomal RNA [K14280]
115896641: U6 spliceosomal RNA [K14280]
115896643: U6 spliceosomal RNA [K14280]
115896645: U6 spliceosomal RNA [K14280]
115896646: U6 spliceosomal RNA [K14280]
115896647: U6 spliceosomal RNA [K14280]
115896651: U6 spliceosomal RNA [K14280]
115896652: U6 spliceosomal RNA [K14280]
115896653: U6 spliceosomal RNA [K14280]
115896654: U6 spliceosomal RNA [K14280]
115896656: U6 spliceosomal RNA [K14280]
115896657: U6 spliceosomal RNA [K14280]
115897068: U6 spliceosomal RNA [K14280]
115897069: U6 spliceosomal RNA [K14280]
115897070: U6 spliceosomal RNA [K14280]
115897071: U6 spliceosomal RNA [K14280]
115897072: U6 spliceosomal RNA [K14280]
115897073: U6 spliceosomal RNA [K14280]
115897074: U6 spliceosomal RNA [K14280]
115897075: U6 spliceosomal RNA [K14280]
115897076: U6 spliceosomal RNA [K14280]
115897077: U6 spliceosomal RNA [K14280]
115897078: U6 spliceosomal RNA [K14280]
115897079: U6 spliceosomal RNA [K14280]
115897080: U6 spliceosomal RNA [K14280]
115897081: U6 spliceosomal RNA [K14280]
115897082: U6 spliceosomal RNA [K14280]
115897083: U6 spliceosomal RNA [K14280]
115897084: U6 spliceosomal RNA [K14280]
115897085: U6 spliceosomal RNA [K14280]
115897086: U6 spliceosomal RNA [K14280]
115897087: U6 spliceosomal RNA [K14280]
115897088: U6 spliceosomal RNA [K14280]
115897089: U6 spliceosomal RNA [K14280]
115897090: U6 spliceosomal RNA [K14280]
115897091: U6 spliceosomal RNA [K14280]
115897092: U6 spliceosomal RNA [K14280]
115897093: U6 spliceosomal RNA [K14280]
115897094: U6 spliceosomal RNA [K14280]
115897095: U6 spliceosomal RNA [K14280]
115897096: U6 spliceosomal RNA [K14280]
115897097: U6 spliceosomal RNA [K14280]
115897099: U6 spliceosomal RNA [K14280]
115897100: U6 spliceosomal RNA [K14280]
115897102: U6 spliceosomal RNA [K14280]
115897103: U6 spliceosomal RNA [K14280]
115897104: U6 spliceosomal RNA [K14280]
115897105: U6 spliceosomal RNA [K14280]
115897106: U6 spliceosomal RNA [K14280]
115897107: U6 spliceosomal RNA [K14280]
115897108: U6 spliceosomal RNA [K14280]
115897109: U6 spliceosomal RNA [K14280]
115897110: U6 spliceosomal RNA [K14280]
115897111: U6 spliceosomal RNA [K14280]
115897112: U6 spliceosomal RNA [K14280]
115897114: U6 spliceosomal RNA [K14280]
115897115: U6 spliceosomal RNA [K14280]
115897117: U6 spliceosomal RNA [K14280]
115897121: U6 spliceosomal RNA [K14280]
115897122: U6 spliceosomal RNA [K14280]
115897123: U6 spliceosomal RNA [K14280]
115897124: U6 spliceosomal RNA [K14280]
115897125: U6 spliceosomal RNA [K14280]
115897127: U6 spliceosomal RNA [K14280]
115897128: U6 spliceosomal RNA [K14280]
115897129: U6 spliceosomal RNA [K14280]
115897130: U6 spliceosomal RNA [K14280]
115897132: U6 spliceosomal RNA [K14280]
115897133: U6 spliceosomal RNA [K14280]
115897135: U6 spliceosomal RNA [K14280]
115897137: U6 spliceosomal RNA [K14280]
115897138: U6 spliceosomal RNA [K14280]
115897140: U6 spliceosomal RNA [K14280]
115897142: U6 spliceosomal RNA [K14280]
115897756: U6 spliceosomal RNA [K14280]
115897757: U6 spliceosomal RNA [K14280]
115897758: U6 spliceosomal RNA [K14280]
115897759: U6 spliceosomal RNA [K14280]
115897760: U6 spliceosomal RNA [K14280]
115897761: U6 spliceosomal RNA [K14280]
115897762: U6 spliceosomal RNA [K14280]
115897763: U6 spliceosomal RNA [K14280]
115897764: U6 spliceosomal RNA [K14280]
115897765: U6 spliceosomal RNA [K14280]
115897766: U6 spliceosomal RNA [K14280]
115897767: U6 spliceosomal RNA [K14280]
115897768: U6 spliceosomal RNA [K14280]
115897769: U6 spliceosomal RNA [K14280]
115897770: U6 spliceosomal RNA [K14280]
115897771: U6 spliceosomal RNA [K14280]
115897772: U6 spliceosomal RNA [K14280]
115897773: U6 spliceosomal RNA [K14280]
115897774: U6 spliceosomal RNA [K14280]
115897775: U6 spliceosomal RNA [K14280]
115897776: U6 spliceosomal RNA [K14280]
115897777: U6 spliceosomal RNA [K14280]
115897778: U6 spliceosomal RNA [K14280]
115897779: U6 spliceosomal RNA [K14280]
115897780: U6 spliceosomal RNA [K14280]
115897781: U6 spliceosomal RNA [K14280]
115897782: U6 spliceosomal RNA [K14280]
115897784: U6 spliceosomal RNA [K14280]
115897785: U6 spliceosomal RNA [K14280]
115897786: U6 spliceosomal RNA [K14280]
115897787: U6 spliceosomal RNA [K14280]
115897788: U6 spliceosomal RNA [K14280]
115897789: U6 spliceosomal RNA [K14280]
115897790: U6 spliceosomal RNA [K14280]
115897791: U6 spliceosomal RNA [K14280]
115897792: U6 spliceosomal RNA [K14280]
115897793: U6 spliceosomal RNA [K14280]
115897794: U6 spliceosomal RNA [K14280]
115897796: U6 spliceosomal RNA [K14280]
115897797: U6 spliceosomal RNA [K14280]
115897798: U6 spliceosomal RNA [K14280]
115897799: U6 spliceosomal RNA [K14280]
115897800: U6 spliceosomal RNA [K14280]
115897801: U6 spliceosomal RNA [K14280]
115897802: U6 spliceosomal RNA [K14280]
115897804: U6 spliceosomal RNA [K14280]
115897805: U6 spliceosomal RNA [K14280]
115897807: U6 spliceosomal RNA [K14280]
115897810: U6 spliceosomal RNA [K14280]
115897811: U6 spliceosomal RNA [K14280]
115897815: U6 spliceosomal RNA [K14280]
115897816: U6 spliceosomal RNA [K14280]
115897817: U6 spliceosomal RNA [K14280]
115897819: U6 spliceosomal RNA [K14280]
115897821: U6 spliceosomal RNA [K14280]
115897822: U6 spliceosomal RNA [K14280]
115897823: U6 spliceosomal RNA [K14280]
115897824: U6 spliceosomal RNA [K14280]
115897825: U6 spliceosomal RNA [K14280]
115897826: U6 spliceosomal RNA [K14280]
115897828: U6 spliceosomal RNA [K14280]
115897829: U6 spliceosomal RNA [K14280]
115897830: U6 spliceosomal RNA [K14280]
115897831: U6 spliceosomal RNA [K14280]
115897832: U6 spliceosomal RNA [K14280]
115897834: U6 spliceosomal RNA [K14280]
115897835: U6 spliceosomal RNA [K14280]
115897836: U6 spliceosomal RNA [K14280]
115898399: U6 spliceosomal RNA [K14280]
115898400: U6 spliceosomal RNA [K14280]
115898401: U6 spliceosomal RNA [K14280]
115898402: U6 spliceosomal RNA [K14280]
115898403: U6 spliceosomal RNA [K14280]
115898404: U6 spliceosomal RNA [K14280]
115898405: U6 spliceosomal RNA [K14280]
115898406: U6 spliceosomal RNA [K14280]
115898408: U6 spliceosomal RNA [K14280]
115898409: U6 spliceosomal RNA [K14280]
115898410: U6 spliceosomal RNA [K14280]
115898411: U6 spliceosomal RNA [K14280]
115898412: U6 spliceosomal RNA [K14280]
115898413: U6 spliceosomal RNA [K14280]
115898414: U6 spliceosomal RNA [K14280]
115898415: U6 spliceosomal RNA [K14280]
115898416: U6 spliceosomal RNA [K14280]
115898417: U6 spliceosomal RNA [K14280]
115898419: U6 spliceosomal RNA [K14280]
115898420: U6 spliceosomal RNA [K14280]
115898421: U6 spliceosomal RNA [K14280]
115898422: U6 spliceosomal RNA [K14280]
115898423: U6 spliceosomal RNA [K14280]
115898425: U6 spliceosomal RNA [K14280]
115898427: U6 spliceosomal RNA [K14280]
115898428: U6 spliceosomal RNA [K14280]
115898431: U6 spliceosomal RNA [K14280]
115898432: U6 spliceosomal RNA [K14280]
115898433: U6 spliceosomal RNA [K14280]
115898434: U6 spliceosomal RNA [K14280]
115898435: U6 spliceosomal RNA [K14280]
115898437: U6 spliceosomal RNA [K14280]
115898438: U6 spliceosomal RNA [K14280]
115898439: U6 spliceosomal RNA [K14280]
115898440: U6 spliceosomal RNA [K14280]
115898441: U6 spliceosomal RNA [K14280]
115898442: U6 spliceosomal RNA [K14280]
115898443: U6 spliceosomal RNA [K14280]
115898445: U6 spliceosomal RNA [K14280]
115898447: U6 spliceosomal RNA [K14280]
115898539: U6 spliceosomal RNA [K14280]
115898540: U6 spliceosomal RNA [K14280]
115898541: U6 spliceosomal RNA [K14280]
115898542: U6 spliceosomal RNA [K14280]
115898543: U6 spliceosomal RNA [K14280]
115898544: U6 spliceosomal RNA [K14280]
115898545: U6 spliceosomal RNA [K14280]
115898546: U6 spliceosomal RNA [K14280]
115898547: U6 spliceosomal RNA [K14280]
115898548: U6 spliceosomal RNA [K14280]
115898549: U6 spliceosomal RNA [K14280]
115898550: U6 spliceosomal RNA [K14280]
115898551: U6 spliceosomal RNA [K14280]
115898552: U6 spliceosomal RNA [K14280]
115898553: U6 spliceosomal RNA [K14280]
115898554: U6 spliceosomal RNA [K14280]
115898799: U6 spliceosomal RNA [K14280]
115898800: U6 spliceosomal RNA [K14280]
115898801: U6 spliceosomal RNA [K14280]
115898802: U6 spliceosomal RNA [K14280]
115898803: U6 spliceosomal RNA [K14280]
115898805: U6 spliceosomal RNA [K14280]
115898806: U6 spliceosomal RNA [K14280]
115898807: U6 spliceosomal RNA [K14280]
115898808: U6 spliceosomal RNA [K14280]
115898809: U6 spliceosomal RNA [K14280]
115898810: U6 spliceosomal RNA [K14280]
115898811: U6 spliceosomal RNA [K14280]
115898812: U6 spliceosomal RNA [K14280]
115898813: U6 spliceosomal RNA [K14280]
115898814: U6 spliceosomal RNA [K14280]
115898815: U6 spliceosomal RNA [K14280]
115898816: U6 spliceosomal RNA [K14280]
115898817: U6 spliceosomal RNA [K14280]
115898818: U6 spliceosomal RNA [K14280]
115898819: U6 spliceosomal RNA [K14280]
115898820: U6 spliceosomal RNA [K14280]
115898821: U6 spliceosomal RNA [K14280]
115898822: U6 spliceosomal RNA [K14280]
115898823: U6 spliceosomal RNA [K14280]
115898824: U6 spliceosomal RNA [K14280]
115898825: U6 spliceosomal RNA [K14280]
115898826: U6 spliceosomal RNA [K14280]
115898827: U6 spliceosomal RNA [K14280]
115898828: U6 spliceosomal RNA [K14280]
115898829: U6 spliceosomal RNA [K14280]
115898830: U6 spliceosomal RNA [K14280]
115898831: U6 spliceosomal RNA [K14280]
115898832: U6 spliceosomal RNA [K14280]
115898833: U6 spliceosomal RNA [K14280]
115898834: U6 spliceosomal RNA [K14280]
115898835: U6 spliceosomal RNA [K14280]
115898836: U6 spliceosomal RNA [K14280]
115898837: U6 spliceosomal RNA [K14280]
115898838: U6 spliceosomal RNA [K14280]
115898839: U6 spliceosomal RNA [K14280]
115898840: U6 spliceosomal RNA [K14280]
115898841: U6 spliceosomal RNA [K14280]
115898842: U6 spliceosomal RNA [K14280]
115898844: U6 spliceosomal RNA [K14280]
115898845: U6 spliceosomal RNA [K14280]
115898846: U6 spliceosomal RNA [K14280]
115898847: U6 spliceosomal RNA [K14280]
115898848: U6 spliceosomal RNA [K14280]
115898850: U6 spliceosomal RNA [K14280]
115898852: U6 spliceosomal RNA [K14280]
115898853: U6 spliceosomal RNA [K14280]
115898855: U6 spliceosomal RNA [K14280]
115898858: U6 spliceosomal RNA [K14280]
115898859: U6 spliceosomal RNA [K14280]
115898861: U6 spliceosomal RNA [K14280]
115898862: U6 spliceosomal RNA [K14280]
115898864: U6 spliceosomal RNA [K14280]
115898865: U6 spliceosomal RNA [K14280]
115898962: U6 spliceosomal RNA [K14280]
115899337: U6 spliceosomal RNA [K14280]
115899338: U6 spliceosomal RNA [K14280]
115899339: U6 spliceosomal RNA [K14280]
115899341: U6 spliceosomal RNA [K14280]
115899342: U6 spliceosomal RNA [K14280]
115899344: U6 spliceosomal RNA [K14280]
115899345: U6 spliceosomal RNA [K14280]
115899346: U6 spliceosomal RNA [K14280]
115899347: U6 spliceosomal RNA [K14280]
115899348: U6 spliceosomal RNA [K14280]
115899349: U6 spliceosomal RNA [K14280]
115899350: U6 spliceosomal RNA [K14280]
115899352: U6 spliceosomal RNA [K14280]
115899354: U6 spliceosomal RNA [K14280]
115899355: U6 spliceosomal RNA [K14280]
115899356: U6 spliceosomal RNA [K14280]
115899357: U6 spliceosomal RNA [K14280]
115899358: U6 spliceosomal RNA [K14280]
115899359: U6 spliceosomal RNA [K14280]
115899360: U6 spliceosomal RNA [K14280]
115899361: U6 spliceosomal RNA [K14280]
115899363: U6 spliceosomal RNA [K14280]
115899364: U6 spliceosomal RNA [K14280]
115899365: U6 spliceosomal RNA [K14280]
115899366: U6 spliceosomal RNA [K14280]
115899367: U6 spliceosomal RNA [K14280]
115899369: U6 spliceosomal RNA [K14280]
115899370: U6 spliceosomal RNA [K14280]
115899371: U6 spliceosomal RNA [K14280]
115899372: U6 spliceosomal RNA [K14280]
115899375: U6 spliceosomal RNA [K14280]
115899376: U6 spliceosomal RNA [K14280]
115899377: U6 spliceosomal RNA [K14280]
115899378: U6 spliceosomal RNA [K14280]
115899379: U6 spliceosomal RNA [K14280]
115899381: U6 spliceosomal RNA [K14280]
115899382: U6 spliceosomal RNA [K14280]
115899383: U6 spliceosomal RNA [K14280]
115899385: U6 spliceosomal RNA [K14280]
115899386: U6 spliceosomal RNA [K14280]
115899387: U6 spliceosomal RNA [K14280]
115899388: U6 spliceosomal RNA [K14280]
115899389: U6 spliceosomal RNA [K14280]
115899390: U6 spliceosomal RNA [K14280]
115899392: U6 spliceosomal RNA [K14280]
115899393: U6 spliceosomal RNA [K14280]
115899396: U6 spliceosomal RNA [K14280]
115899397: U6 spliceosomal RNA [K14280]
115899402: U6 spliceosomal RNA [K14280]
115899740: U6 spliceosomal RNA [K14280]
115899741: U6 spliceosomal RNA [K14280]
115899742: U6 spliceosomal RNA [K14280]
115899744: U6 spliceosomal RNA [K14280]
115899745: U6 spliceosomal RNA [K14280]
115899746: U6 spliceosomal RNA [K14280]
115899747: U6 spliceosomal RNA [K14280]
115899748: U6 spliceosomal RNA [K14280]
115899749: U6 spliceosomal RNA [K14280]
115899750: U6 spliceosomal RNA [K14280]
115899751: U6 spliceosomal RNA [K14280]
115899752: U6 spliceosomal RNA [K14280]
115899753: U6 spliceosomal RNA [K14280]
115899754: U6 spliceosomal RNA [K14280]
115899755: U6 spliceosomal RNA [K14280]
115899756: U6 spliceosomal RNA [K14280]
115899757: U6 spliceosomal RNA [K14280]
115899758: U6 spliceosomal RNA [K14280]
115899760: U6 spliceosomal RNA [K14280]
115899761: U6 spliceosomal RNA [K14280]
115899763: U6 spliceosomal RNA [K14280]
115899764: U6 spliceosomal RNA [K14280]
115899765: U6 spliceosomal RNA [K14280]
115899766: U6 spliceosomal RNA [K14280]
115899768: U6 spliceosomal RNA [K14280]
115899769: U6 spliceosomal RNA [K14280]
115899771: U6 spliceosomal RNA [K14280]
115899772: U6 spliceosomal RNA [K14280]
115899773: U6 spliceosomal RNA [K14280]
115899774: U6 spliceosomal RNA [K14280]
115899777: U6 spliceosomal RNA [K14280]
115899778: U6 spliceosomal RNA [K14280]
115899779: U6 spliceosomal RNA [K14280]
115899780: U6 spliceosomal RNA [K14280]
115899781: U6 spliceosomal RNA [K14280]
115899782: U6 spliceosomal RNA [K14280]
115899783: U6 spliceosomal RNA [K14280]
115899785: U6 spliceosomal RNA [K14280]
115899864: U6 spliceosomal RNA [K14280]
115899865: U6 spliceosomal RNA [K14280]
115899866: U6 spliceosomal RNA [K14280]
115899867: U6 spliceosomal RNA [K14280]
115899868: U6 spliceosomal RNA [K14280]
115899869: U6 spliceosomal RNA [K14280]
115899870: U6 spliceosomal RNA [K14280]
115899871: U6 spliceosomal RNA [K14280]
115899872: U6 spliceosomal RNA [K14280]
115899873: U6 spliceosomal RNA [K14280]
115900097: U6 spliceosomal RNA [K14280]
115900098: U6 spliceosomal RNA [K14280]
115900099: U6 spliceosomal RNA [K14280]
115900100: U6 spliceosomal RNA [K14280]
115900101: U6 spliceosomal RNA [K14280]
115900102: U6 spliceosomal RNA [K14280]
115900103: U6 spliceosomal RNA [K14280]
115900104: U6 spliceosomal RNA [K14280]
115900105: U6 spliceosomal RNA [K14280]
115900106: U6 spliceosomal RNA [K14280]
115900107: U6 spliceosomal RNA [K14280]
115900108: U6 spliceosomal RNA [K14280]
115900109: U6 spliceosomal RNA [K14280]
115900110: U6 spliceosomal RNA [K14280]
115900111: U6 spliceosomal RNA [K14280]
115900112: U6 spliceosomal RNA [K14280]
115900113: U6 spliceosomal RNA [K14280]
115900114: U6 spliceosomal RNA [K14280]
115900115: U6 spliceosomal RNA [K14280]
115900116: U6 spliceosomal RNA [K14280]
115900117: U6 spliceosomal RNA [K14280]
115900118: U6 spliceosomal RNA [K14280]
115900119: U6 spliceosomal RNA [K14280]
115900120: U6 spliceosomal RNA [K14280]
115900121: U6 spliceosomal RNA [K14280]
115900122: U6 spliceosomal RNA [K14280]
115900123: U6 spliceosomal RNA [K14280]
115900124: U6 spliceosomal RNA [K14280]
115900125: U6 spliceosomal RNA [K14280]
115900126: U6 spliceosomal RNA [K14280]
115900127: U6 spliceosomal RNA [K14280]
115900128: U6 spliceosomal RNA [K14280]
115900129: U6 spliceosomal RNA [K14280]
115900130: U6 spliceosomal RNA [K14280]
115900132: U6 spliceosomal RNA [K14280]
115900133: U6 spliceosomal RNA [K14280]
115900134: U6 spliceosomal RNA [K14280]
115900135: U6 spliceosomal RNA [K14280]
115900136: U6 spliceosomal RNA [K14280]
115900137: U6 spliceosomal RNA [K14280]
115900139: U6 spliceosomal RNA [K14280]
115900140: U6 spliceosomal RNA [K14280]
115900141: U6 spliceosomal RNA [K14280]
115900143: U6 spliceosomal RNA [K14280]
115900144: U6 spliceosomal RNA [K14280]
115900145: U6 spliceosomal RNA [K14280]
115900146: U6 spliceosomal RNA [K14280]
115900147: U6 spliceosomal RNA [K14280]
115900150: U6 spliceosomal RNA [K14280]
115900154: U6 spliceosomal RNA [K14280]
115900155: U6 spliceosomal RNA [K14280]
115900158: U6 spliceosomal RNA [K14280]
115900254: U6 spliceosomal RNA [K14280]
115900255: U6 spliceosomal RNA [K14280]
115900256: U6 spliceosomal RNA [K14280]
115900257: U6 spliceosomal RNA [K14280]
115900258: U6 spliceosomal RNA [K14280]
115900259: U6 spliceosomal RNA [K14280]
115900260: U6 spliceosomal RNA [K14280]
115900499: U6 spliceosomal RNA [K14280]
115900500: U6 spliceosomal RNA [K14280]
115900501: U6 spliceosomal RNA [K14280]
115900502: U6 spliceosomal RNA [K14280]
115900503: U6 spliceosomal RNA [K14280]
115900504: U6 spliceosomal RNA [K14280]
115900505: U6 spliceosomal RNA [K14280]
115900506: U6 spliceosomal RNA [K14280]
115900507: U6 spliceosomal RNA [K14280]
115900508: U6 spliceosomal RNA [K14280]
115900509: U6 spliceosomal RNA [K14280]
115900510: U6 spliceosomal RNA [K14280]
115900511: U6 spliceosomal RNA [K14280]
115900512: U6 spliceosomal RNA [K14280]
115900513: U6 spliceosomal RNA [K14280]
115900514: U6 spliceosomal RNA [K14280]
115900515: U6 spliceosomal RNA [K14280]
115900516: U6 spliceosomal RNA [K14280]
115900517: U6 spliceosomal RNA [K14280]
115900518: U6 spliceosomal RNA [K14280]
115900519: U6 spliceosomal RNA [K14280]
115900520: U6 spliceosomal RNA [K14280]
115900521: U6 spliceosomal RNA [K14280]
115900522: U6 spliceosomal RNA [K14280]
115900523: U6 spliceosomal RNA [K14280]
115900524: U6 spliceosomal RNA [K14280]
115900525: U6 spliceosomal RNA [K14280]
115900526: U6 spliceosomal RNA [K14280]
115900527: U6 spliceosomal RNA [K14280]
115900528: U6 spliceosomal RNA [K14280]
115900530: U6 spliceosomal RNA [K14280]
115900531: U6 spliceosomal RNA [K14280]
115900532: U6 spliceosomal RNA [K14280]
115900533: U6 spliceosomal RNA [K14280]
115900534: U6 spliceosomal RNA [K14280]
115900535: U6 spliceosomal RNA [K14280]
115900536: U6 spliceosomal RNA [K14280]
115900537: U6 spliceosomal RNA [K14280]
115900538: U6 spliceosomal RNA [K14280]
115900539: U6 spliceosomal RNA [K14280]
115900541: U6 spliceosomal RNA [K14280]
115900542: U6 spliceosomal RNA [K14280]
115900544: U6 spliceosomal RNA [K14280]
115900545: U6 spliceosomal RNA [K14280]
115900547: U6 spliceosomal RNA [K14280]
115900548: U6 spliceosomal RNA [K14280]
115900549: U6 spliceosomal RNA [K14280]
115900550: U6 spliceosomal RNA [K14280]
115900552: U6 spliceosomal RNA [K14280]
115900554: U6 spliceosomal RNA [K14280]
115900555: U6 spliceosomal RNA [K14280]
115900557: U6 spliceosomal RNA [K14280]
115900559: U6 spliceosomal RNA [K14280]
115900560: U6 spliceosomal RNA [K14280]
115900561: U6 spliceosomal RNA [K14280]
115900562: U6 spliceosomal RNA [K14280]
115900645: U6 spliceosomal RNA [K14280]
115900646: U6 spliceosomal RNA [K14280]
115900647: U6 spliceosomal RNA [K14280]
115900648: U6 spliceosomal RNA [K14280]
115900649: U6 spliceosomal RNA [K14280]
115900650: U6 spliceosomal RNA [K14280]
115900651: U6 spliceosomal RNA [K14280]
115900652: U6 spliceosomal RNA [K14280]
115900653: U6 spliceosomal RNA [K14280]
115900654: U6 spliceosomal RNA [K14280]
115900811: U6 spliceosomal RNA [K14280]
115900813: U6 spliceosomal RNA [K14280]
115900814: U6 spliceosomal RNA [K14280]
115900815: U6 spliceosomal RNA [K14280]
115900817: U6 spliceosomal RNA [K14280]
115900819: U6 spliceosomal RNA [K14280]
115900820: U6 spliceosomal RNA [K14280]
115900821: U6 spliceosomal RNA [K14280]
115900822: U6 spliceosomal RNA [K14280]
115900823: U6 spliceosomal RNA [K14280]
115900824: U6 spliceosomal RNA [K14280]
115900825: U6 spliceosomal RNA [K14280]
115900826: U6 spliceosomal RNA [K14280]
115900827: U6 spliceosomal RNA [K14280]
115900828: U6 spliceosomal RNA [K14280]
115900831: U6 spliceosomal RNA [K14280]
115900833: U6 spliceosomal RNA [K14280]
115900835: U6 spliceosomal RNA [K14280]
115900836: U6 spliceosomal RNA [K14280]
115900840: U6 spliceosomal RNA [K14280]
115900841: U6 spliceosomal RNA [K14280]
115900842: U6 spliceosomal RNA [K14280]
115900843: U6 spliceosomal RNA [K14280]
115900845: U6 spliceosomal RNA [K14280]
115900846: U6 spliceosomal RNA [K14280]
115900847: U6 spliceosomal RNA [K14280]
115900849: U6 spliceosomal RNA [K14280]
115900851: U6 spliceosomal RNA [K14280]
115900852: U6 spliceosomal RNA [K14280]
115900853: U6 spliceosomal RNA [K14280]
115900854: U6 spliceosomal RNA [K14280]
115900857: U6 spliceosomal RNA [K14280]
115900861: U6 spliceosomal RNA [K14280]
CASC3 (104655111): protein CASC3 [K14323]
RP9 (104677291): retinitis pigmentosa 9 protein [K19604]
104678218: LOW QUALITY PROTEIN: retinitis pigmentosa 9 protein [K19604]
SRSF9 (104666255): serine/arginine-rich splicing factor 9 [K21123]
CWC25 (104674871): pre-mRNA-splicing factor CWC25 homolog [K28450]
YJU2 (104665424): splicing factor YJU2 [K28527]
